Organism: Solanum lycopersicum
Source: LycoCyc Gramene table (computationally predicted pathway/genome database)

Reaction steps:
1. dioxygen + myo-inositol => aldehydo-D-glucuronate + H+ + H2O (EC 1.13.99.1)
   enzyme: Inositol oxygenase 5, encoded by SGN-U565445
   enzyme: oxidoreductase, encoded by SGN-U588654, SGN-U588658, SGN-U565447
   enzyme: myo-inositol oxygenase, encoded by SGN-U565448
2. D-glucopyranuronate + ATP => α-D-glucuronate 1-phosphate + ADP + H+ (EC 2.7.1.43)
   no enzyme is linked to this step in the database
3. H+ + α-D-glucuronate 1-phosphate + UTP <=> UDP-α-D-glucuronate + diphosphate (EC 2.7.7.44)
   no enzyme is linked to this step in the database

Genes (5): SGN-U565445, SGN-U588654, SGN-U588658, SGN-U565448, SGN-U565447

This is the pathway UDP-D-glucuronate biosynthesis (from myo-inositol)

Identifier: PWY-4841
Synonyms: UDP-D-GlcA biosynthesis; UDP-D-glucuronic acid biosynthesis; inositol oxidation pathway
Pathway class: Cyclitol Degradation; UDP-sugar Biosynthesis
Linked pathways: UDP-α-D-glucuronate -> UDP-D-galacturonate biosynthesis I (from UDP-D-glucuronate) -> UDP-D-xylose biosynthesis
Evidence in the reference record: experimental
References: PMID 14976233, 15660207, 11554483, 5570433

Summary (from the reference record of this pathway):
General Background In plants, a large amount of the cell-wall biomass is derived from the precursor UDP-glucuronate (UDP-GlcA) through the complex interconversion of nucleotide sugars (for review see [PMID 15134748]). UDP-GlcA is converted to a number of other sugars including UDP-galacturonate, UDP-xylose and UDP-arabinose. UDP-GlcA is synthesized in plants via two independent routes. The more predominant route involves the direct oxidation of UDP-glucose by UDP-glucose dehydrogenase (see UDP-α-D-glucose + H2O + 2 NAD+ => UDP-α-D-glucuronate + 2 NADH + 3 H+). A second pathway (this pathway) however has been described in plants and relies on the oxygenation of myo-inositol. Free myo-inositol is synthesized from glucose-6-phosphate, phytate or acquired from exogenous sources. Key Notes on the Enzymes: Within the inositol oxygenase pathway, myo-inositol is converted into free GlcA by myo-inositol oxygenase (MIOX, EC 1.13.99.1). This enzyme is a key committing step in the pathway as it catalyzes the thermodynamically irreversible oxygenative cleavage of myo-inositol to GlcA. The second step of the pathway involves the conversion of GlcA into GlcA 1-phosphate. This reaction is catalyzed by a glucuronokinase in the presence of ATP and Mg2+. This catalytic activity has been reported in several plants (for example, Zea mays, Nicotiana tabacum, and Glycine max ). It was first characterized in more detail only in Phaseolus aureus and Lilium longifolium [PMID 192151, 13661996], but work on the latter enzyme eventually allowed for the identification of a full-length functional glucuronokinase in Arabidopsis thaliana [PMID 19951951]. The last step of the pathway is catalyzed by enzymes with UDP-glucuronate pyrophosphate activity. One enzyme partially purified from barley seedlings was shown to catalyze the conversion of GlcA 1-phosphate into UDP-GlcA [PMID 5570433]. The study of this enzyme suggested that the production of UDP-GlcA from myo-inositol might be the predominant route in young barley seedlings. A second enzyme isolated from pea sprouts was also shown to catalyze this reaction. Interestingly, this enzyme was able to convert a wide range of monosaccharides 1-phosphate to their activated UDP-sugar form. This enzyme was postulated to be involved in the formation of UDP-sugars at the end of salvage pathways in higher plants [PMID 15326166].
